Organism: Acidithiobacillus caldus ATCC 51756. Proteins placed by automatic annotation (unreviewed entries).

Sub-pathway: (R)-pantoate from 3-methyl-2-oxobutanoate
Step 1 of 2: 3-methyl-2-oxobutanoate hydroxymethyltransferase (EC 2.1.2.11). Genes: panB (Acaty_c1278, A0A059ZYS8)
  (6R)-5,10-methylene-5,6,7,8-tetrahydrofolate + 3-methyl-2-oxobutanoate + H2O = 2-dehydropantoate + (6S)-5,6,7,8-tetrahydrofolate [RHEA:11824]

Sub-pathway: beta-alanine from L-aspartate
Step 1 of 1: aspartate 1-decarboxylase (EC 4.1.1.11). Genes: panD (Acaty_c2566, A0A059ZXZ7)
  L-aspartate + H(+) = beta-alanine + CO2 [RHEA:19497]

Sub-pathway: (R)-pantothenate from (R)-pantoate and beta-alanine
Step 1 of 1: pantoate--beta-alanine ligase (AMP-forming) (EC 6.3.2.1). Genes: panC (Acaty_c1277, A0A059ZU63)
  (R)-pantoate + beta-alanine + ATP = (R)-pantothenate + AMP + diphosphate + H(+) [RHEA:10912]

Pathway: (R)-pantothenate biosynthesis (cofactor biosynthesis) in Acidithiobacillus caldus ATCC 51756.
